Membrane Metabolism in Dietzia maris DSM 43672
Subsystem of EMBL GEMs Dietzia maris DSM 43672, a genome-scale metabolic model of Dietzia maris DSM 43672. It holds 9 reactions and 1 gene.
The model file names no subsystems; reactions are grouped by the subsystem or pathway that their identifiers have in BiGG, VMH, KEGG or MetaCyc, so a group may be only a fragment of its pathway.

- 3 H+ + (S)-Methylmalonyl-CoA + 2 NADPH + Arachidic acid -> CO2 + CoA + H2O + 2 NADP+ + Methyl behenic acid in the cytosol. FASm220, encoded by WP_063935490.1.
- 3 H+ + (S)-Methylmalonyl-CoA + 2 NADPH + Methyl behenic acid -> CO2 + CoA + H2O + 2 NADP+ + Dimethyl lignoceric acid in the cytosol. FASm240, encoded by WP_063935490.1.
- 3 H+ + (S)-Methylmalonyl-CoA + 2 NADPH + Dimethyl lignoceric acid -> CO2 + CoA + H2O + 2 NADP+ + Tri-methyl hexacosanoate in the cytosol. FASm260, encoded by WP_063935490.1.
- 3 H+ + (S)-Methylmalonyl-CoA + 2 NADPH + Tri-methyl hexacosanoate -> CO2 + CoA + H2O + 2 NADP+ + Tetra-methyl octacosanoate in the cytosol. FASm280, encoded by WP_063935490.1.
- 2 H+ + 2 Tetra-methyl octacosanoate + Phthiocerol A -> 2 H2O + Phthiocerol dimycocerosate A (Mtb) in the cytosol. PDIMAS, no gene assigned.
- 14 H+ + 2 Malonyl-CoA + 2 (S)-Methylmalonyl-CoA + 10 NADPH + Eicosanoyl-ACP (n-C20:0) -> 2 CO2 + 4 CoA + 5 H2O + 10 NADP+ + Phthiocerol precursor bound ACP in the cytosol. PREPTHS, no gene assigned.
- H2O + Phthiocerol precursor bound ACP -> Acyl carrier protein + H+ + Phthiocerol precursor in the cytosol. PREPHACPH, no gene assigned.
- H+ + Phthiocerol precursor -> CO2 + Phthiodolone in the cytosol. PHTHDLS, no gene assigned.
- S-Adenosyl-L-methionine + NADPH + Phthiodolone -> S-Adenosyl-L-homocysteine + NADP+ + Phthiocerol A in the cytosol. PHTHS, no gene assigned.